Pathway: Peroxisome - Babesia bovis
KEGG pathway bbo04146
Organism: Babesia bovis (Eukaryotes > Protists > Alveolates > Apicomplexans)
Derived from the reference map by orthology, which does not show that the pathway is active here.
Class: Cellular Processes > Transport and catabolism

## Genes
  BBOV_IV000960: AMP-binding enzyme family protein [K01897; EC 6.2.1.3]
  BBOV_III010400: putative long-chain acyl-CoA synthetase [K01897; EC 6.2.1.3]
  BBOV_III002500: fatty acyl-CoA synthetase family protein [K01897; EC 6.2.1.3]
  BBOV_III007260: putative isocitrate dehydrogenase NADP-dependent [K00031; EC 1.1.1.42]
  BBOV_IV011480: putative superoxide dismutase (Fe) [K04564; EC 1.15.1.1]
